Pyrimidine biosynthesis in Casimicrobium huifangae SJ-1

Genome GCF_009746125.1 (Betaproteobacteria); 10 of 10 orthologous groups present.

- PyrB, Asparta (COG0540; Hte carbamoyltransferase, catalytic subunit): FKL89_RS19170 (WP_156864800.1, 320 aa)
- PyrC, Dihydroorotase (COG0418; EC 3.5.2.3): FKL89_RS03855 (WP_156861498.1, 383 aa)
- AllB, Dihydroorotase (COG0044; EC 3.5.2.3): FKL89_RS19175 (WP_156864319.1, 420 aa)
- PyrD, Dihydroorotate dehydrogenase (COG0167; EC 1.3.5.2): FKL89_RS12135 (WP_156863000.1, 341 aa)
- PyrE, Orotate phosphoribosyltransferase (COG0461; EC 2.4.2.10): FKL89_RS03815 (WP_156861482.1, 224 aa)
- PyrF, Orotidine-5'-phosphate decarboxylase (COG0284; EC 4.1.1.23): FKL89_RS02755 (WP_156861194.1, 269 aa)
- Adk, Adenylate kinase (COG0563; EC 2.7.4.3): FKL89_RS03775 (WP_238363476.1, 172 aa), FKL89_RS13330 (WP_156863279.1, 217 aa)
- PyrH, Uridylate kinase (COG0528; EC 2.7.4.22): FKL89_RS08215 (WP_156862300.1, 240 aa)
- Ndk, Nucleoside diphosphate kinase (COG0105; EC 2.7.4.6): FKL89_RS07345 (WP_156862143.1, 142 aa)
- PyrG, CTP synthase (UTP-ammonia lyase) (COG0504; EC 6.3.4.2): FKL89_RS10830 (WP_156862767.1, 556 aa)
